A KEGG organism pathway
Organism: Teredinibacter turnerae (Prokaryotes > Bacteria > other Gammaproteobacteria > Teredinibacter)
Derived from the reference map by orthology, which does not show that the pathway is active here.

Reaction sequence 1
1) Pyruvate + Thiamin diphosphate => 2-(alpha-Hydroxyethyl)thiamine diphosphate. Pyruvate + Thiamin diphosphate <=> 2-(alpha-Hydroxyethyl)thiamine diphosphate + CO2 (R00014, EC 1.2.4.1). Catalysed by pyruvate dehydrogenase E1 component: aceE (TERTU_1029).
2) 2-(alpha-Hydroxyethyl)thiamine diphosphate + Enzyme N6-(lipoyl)lysine <=> [Dihydrolipoyllysine-residue acetyltransferase] S-acetyldihydrolipoyllysine + Thiamin diphosphate (R03270, EC 1.2.4.1). Catalysed by pyruvate dehydrogenase E1 component: aceE.
3) [Dihydrolipoyllysine-residue acetyltransferase] S-acetyldihydrolipoyllysine <=> Acetyl-CoA + Enzyme N6-(dihydrolipoyl)lysine. Acetyl-CoA + Enzyme N6-(dihydrolipoyl)lysine <=> CoA + [Dihydrolipoyllysine-residue acetyltransferase] S-acetyldihydrolipoyllysine (R02569, EC 2.3.1.12). Catalysed by pyruvate dehydrogenase E2 component (dihydrolipoyllysine-residue acetyltransferase): aceF (TERTU_1030).
* Alternative to steps 1-3: Pyruvate => Acetyl-CoA. Pyruvate + CoA + NAD+ <=> Acetyl-CoA + CO2 + NADH + H+ (R00209, EC 1.2.1.104). Catalysed by pyruvate dehydrogenase E1 component: aceE; dihydrolipoyl dehydrogenase: lpdA (TERTU_2520); pyruvate dehydrogenase E2 component (dihydrolipoyllysine-residue acetyltransferase): aceF. Alternatively: 2 Reduced ferredoxin + Acetyl-CoA + CO2 + 2 H+ <=> 2 Oxidized ferredoxin + Pyruvate + CoA (R01196, EC 1.2.7.1). Catalysed by pyruvate-ferredoxin/flavodoxin oxidoreductase: nifJ (TERTU_3494). Alternatively: Pyruvate + CoA + Oxidized flavodoxin <=> Acetyl-CoA + CO2 + Reduced flavodoxin (R10866, EC 1.2.8.1). Catalysed by pyruvate-ferredoxin/flavodoxin oxidoreductase: nifJ.
4) Enzyme N6-(dihydrolipoyl)lysine <=> Enzyme N6-(lipoyl)lysine. Enzyme N6-(dihydrolipoyl)lysine + NAD+ <=> Enzyme N6-(lipoyl)lysine + NADH + H+ (R07618, EC 1.8.1.4). Catalysed by dihydrolipoyl dehydrogenase: lpdA.

Reaction sequence 2
1) Acetyl-CoA <=> Acetyl phosphate. Acetyl-CoA + Orthophosphate <=> CoA + Acetyl phosphate (R00230, EC 2.3.1.8). Catalysed by phosphate acetyltransferase: TERTU_2846.
2) Acetyl phosphate <=> Acetate. ATP + Acetate <=> ADP + Acetyl phosphate (R00315, EC 2.7.2.1). Catalysed by acetate kinase: ackA (TERTU_2847).

Reaction sequence 3
1) Phosphoenolpyruvate + CO2 => Oxaloacetate. Orthophosphate + Oxaloacetate <=> H2O + Phosphoenolpyruvate + CO2 (R00345, EC 4.1.1.31). Catalysed by phosphoenolpyruvate carboxylase: ppc (TERTU_0565).
2) Oxaloacetate <=> (S)-Malate. (S)-Malate + NAD+ <=> Oxaloacetate + NADH + H+ (R00342, EC 1.1.1.37). Catalysed by malate dehydrogenase: TERTU_1732.

Further reactions
* (S)-Malate <=> Pyruvate + CO2. (S)-Malate + NADP+ <=> Pyruvate + CO2 + NADPH + H+ (R00216, EC 1.1.1.40). Catalysed by malate dehydrogenase (oxaloacetate-decarboxylating)(NADP+): TERTU_1358.
* Phosphoenolpyruvate => Pyruvate. ATP + Pyruvate <=> ADP + Phosphoenolpyruvate (R00200, EC 2.7.1.40). Catalysed by pyruvate kinase: pyk (TERTU_2784), TERTU_1841.
* Acetyl-CoA + Formate <=> Pyruvate. Acetyl-CoA + Formate <=> CoA + Pyruvate (R00212, EC 2.3.1.54). Catalysed by formate C-acetyltransferase: pflB (TERTU_0382).
* Acetate <=> Acetyl adenylate. ATP + Acetate <=> Diphosphate + Acetyl adenylate (R00316, EC 6.2.1.1). Catalysed by acetyl-CoA synthetase: acsA (TERTU_0557).
* Acetyl adenylate <=> Acetyl-CoA. Acetyl adenylate + CoA <=> AMP + Acetyl-CoA (R00236, EC 6.2.1.1). Catalysed by acetyl-CoA synthetase: acsA.
* Acetyl-CoA => Acetoacetyl-CoA. 2 Acetyl-CoA <=> CoA + Acetoacetyl-CoA (R00238, EC 2.3.1.9). Catalysed by acetyl-CoA C-acetyltransferase: TERTU_3669.
* Acetyl-CoA => (R)-2-Hydroxybutane-1,2,4-tricarboxylate. Acetyl-CoA + H2O + 2-Oxoglutarate <=> (R)-2-Hydroxybutane-1,2,4-tricarboxylate + CoA (R00271, EC 2.3.3.14). Catalysed by homocitrate synthase NifV: nifV (TERTU_1590).
* Acetyl-CoA => (S)-Malate. (S)-Malate + CoA <=> Acetyl-CoA + H2O + Glyoxylate (R00472, EC 2.3.3.9). Catalysed by malate synthase: TERTU_0339.
* Acetyl-CoA => Malonyl-CoA. ATP + Acetyl-CoA + HCO3- <=> ADP + Orthophosphate + Malonyl-CoA (R00742, EC 6.4.1.2). Catalysed by acetyl-CoA carboxylase, biotin carboxylase subunit: accC (TERTU_3080); acetyl-CoA carboxylase carboxyl transferase subunit alpha: accA (TERTU_1077); acetyl-CoA carboxylase carboxyl transferase subunit beta: accD (TERTU_2493); acetyl-CoA carboxylase biotin carboxyl carrier protein: accB (TERTU_3079).
* Acetyl-CoA => alpha-Isopropylmalate. alpha-Isopropylmalate + CoA <=> Acetyl-CoA + 3-Methyl-2-oxobutanoic acid + H2O (R01213, EC 2.3.3.13). Catalysed by 2-isopropylmalate synthase: leuA_1 (TERTU_3322), leuA_2 (TERTU_3419).
* Pyruvate <=> (R)-Lactate. (R)-Lactate + Quinone <=> Pyruvate + Hydroquinone (R11591, EC 1.1.5.12). Catalysed by D-lactate dehydrogenase (quinone): TERTU_1470.
* (R)-Lactate <=> Pyruvate. (R)-Lactate + NAD+ <=> Pyruvate + NADH + H+ (R00704, EC 1.1.1.28). Catalysed by D-lactate dehydrogenase (quinone): TERTU_1470; D-lactate dehydrogenase: TERTU_3161.
* Oxaloacetate <=> Phosphoenolpyruvate. ATP + Oxaloacetate <=> ADP + Phosphoenolpyruvate + CO2 (R00341, EC 4.1.1.49). Catalysed by phosphoenolpyruvate carboxykinase (ATP): pckA (TERTU_1174).
* Phosphoenolpyruvate => Pyruvate. Nucleoside triphosphate + Pyruvate <=> NDP + Phosphoenolpyruvate (R02320, EC 2.7.1.40). Catalysed by pyruvate kinase: pyk, TERTU_1841.
* Oxaloacetate => Pyruvate. Oxaloacetate + 2 Sodium cation <=> Pyruvate + CO2 + 2 Sodium cation (R12212, EC 7.2.4.2). Catalysed by oxaloacetate decarboxylase (Na+ extruding) subunit alpha: oadA (TERTU_2786); oxaloacetate decarboxylase (Na+ extruding) subunit gamma: TERTU_2787; carboxybiotin decarboxylase: TERTU_2785.
* (S)-Malate <=> Fumarate. (S)-Malate <=> Fumarate + H2O (R01082, EC 4.2.1.2). Catalysed by fumarate hydratase, class I: TERTU_3017; fumarate hydratase, class II: TERTU_3095.
* Fumarate => Succinate. Quinone + Succinate <=> Hydroquinone + Fumarate (R02164, EC 1.3.5.1). Catalysed by succinate dehydrogenase flavoprotein subunit: TERTU_3685; succinate dehydrogenase iron-sulfur subunit: TERTU_3684; succinate dehydrogenase subunit C: TERTU_3686.
* (S)-Lactate <=> Pyruvate. (S)-Lactate + NAD+ <=> Pyruvate + NADH + H+ (R00703, EC 1.1.1.27). Catalysed by L-lactate dehydrogenase: TERTU_0352.
* Acetaldehyde <=> Acetyl-CoA. Acetaldehyde + CoA + NAD+ <=> Acetyl-CoA + NADH + H+ (R00228, EC 1.2.1.10). Catalysed by acetaldehyde dehydrogenase: TERTU_0505; acetaldehyde/propanal dehydrogenase: TERTU_1282.
* Ethanol <=> Acetaldehyde. Ethanol + NAD+ <=> Acetaldehyde + NADH + H+ (R00754, EC 1.1.1.1). Catalysed by S-(hydroxymethyl)glutathione dehydrogenase / alcohol dehydrogenase: TERTU_0454.
* (R)-S-Lactoylglutathione => (R)-Lactate. (R)-S-Lactoylglutathione + H2O <=> Glutathione + (R)-Lactate (R01736, EC 3.1.2.6). Catalysed by hydroxyacylglutathione hydrolase: gloB (TERTU_2109), TERTU_3956.
* (R)-S-Lactoylglutathione <=> Methylglyoxal. (R)-S-Lactoylglutathione <=> Glutathione + Methylglyoxal (R02530, EC 4.4.1.5). Catalysed by lactoylglutathione lyase: gloA (TERTU_2980).

This pathway is Pyruvate metabolism - Teredinibacter turnerae.
KEGG pathway ttu00620
Class: Metabolism > Carbohydrate metabolism

Modules complete in this genome
* Phosphate acetyltransferase-acetate kinase pathway, acetyl-CoA => acetate (M00579)
* CAM (Crassulacean acid metabolism), dark (M00168)
* Pyruvate oxidation, pyruvate => acetyl-CoA (M00307)
